Organism: Persicimonas caeni YN101, genome GCF_007993775.1 (Myxococcota); 3 of 4 orthologous groups of one pathway present.

- SerA, Phosphoglycerate dehydrogenase (COG0111; EC 1.1.1.95): FRD00_RS07930 (WP_141197155.1, 448 aa), FRD00_RS30950 (WP_281285789.1, 44 aa)
- SerB, Phosphoserine phosphatase (COG0560; EC 3.1.3.3): FRD00_RS14610 (WP_168210655.1, 410 aa), FRD00_RS16735 (WP_141198796.1, 218 aa), FRD00_RS21860 (WP_168210854.1, 320 aa), FRD00_RS27150 (WP_141200732.1, 227 aa)
- GlyA, Glycine/serine hydroxymethyltransferase (COG0112; EC 2.1.2.1): FRD00_RS27310 (WP_141200763.1, 417 aa)
Not found in this genome: SerC (COG1932)

Pathway or system: Serine biosynthesis.
